Pathway: Valine, leucine and isoleucine degradation - Clostridium fermenticellae
KEGG pathway cfer00280
Organism: Clostridium fermenticellae (Prokaryotes > Bacteria > Clostridia > Clostridium)
Genes are placed on KEGG's reference pathway by orthology. The organism may not use every step.
Class: Metabolism > Amino acid metabolism

Reactions:
- L-Leucine <=> 4-Methyl-2-oxopentanoate. L-Leucine + 2-Oxoglutarate <=> 4-Methyl-2-oxopentanoate + L-Glutamate (R01090, EC 2.6.1.42). Catalysed by branched-chain amino acid aminotransferase: D4Z93_09385.
- Enzyme N6-(dihydrolipoyl)lysine => Enzyme N6-(lipoyl)lysine. Enzyme N6-(dihydrolipoyl)lysine + NAD+ <=> Enzyme N6-(lipoyl)lysine + NADH + H+ (R07618, EC 1.8.1.4). Catalysed by dihydrolipoyl dehydrogenase: lpdA (D4Z93_03060).
- (S)-2-Methylbutanoyl-CoA => 2-Methylbut-2-enoyl-CoA. (S)-2-Methylbutanoyl-CoA + Acceptor <=> 2-Methylbut-2-enoyl-CoA + Reduced acceptor (R03172, EC 1.3.8.1). Catalysed by butyryl-CoA dehydrogenase: D4Z93_08155, D4Z93_09700, D4Z93_02560, D4Z93_11510.
- Acetyl-CoA <=> Acetoacetyl-CoA. 2 Acetyl-CoA <=> CoA + Acetoacetyl-CoA (R00238, EC 2.3.1.9). Catalysed by acetyl-CoA C-acetyltransferase: D4Z93_00915, D4Z93_11515, D4Z93_06555.
- 2-Methylpropanoyl-CoA => 2-Methylprop-2-enoyl-CoA. 2-Methylpropanoyl-CoA + Acceptor <=> 2-Methylprop-2-enoyl-CoA + Reduced acceptor (R02661, EC 1.3.8.1). Catalysed by butyryl-CoA dehydrogenase: D4Z93_08155, D4Z93_09700, D4Z93_02560, D4Z93_11510.
- L-Valine <=> 3-Methyl-2-oxobutanoic acid. L-Valine + 2-Oxoglutarate <=> 3-Methyl-2-oxobutanoic acid + L-Glutamate (R01214, EC 2.6.1.42). Catalysed by branched-chain amino acid aminotransferase: D4Z93_09385.
- L-Isoleucine <=> (S)-3-Methyl-2-oxopentanoic acid. L-Isoleucine + 2-Oxoglutarate <=> (S)-3-Methyl-2-oxopentanoic acid + L-Glutamate (R02199, EC 2.6.1.42). Catalysed by branched-chain amino acid aminotransferase: D4Z93_09385.
- L-3-Aminoisobutanoate <=> (S)-Methylmalonate semialdehyde. L-3-Aminoisobutanoate + 2-Oxoglutarate <=> (S)-Methylmalonate semialdehyde + L-Glutamate (R04188, EC 2.6.1.22). Catalysed by 4-aminobutyrate aminotransferase / (S)-3-amino-2-methylpropionate transaminase / 5-aminovalerate transaminase: D4Z93_11455.
